Organism: Tilletia indica. Proteins placed by automatic annotation (unreviewed entries).

Other members. Genes: A4X13_0g3705 (A0A177TDE5), A4X13_0g4534 (A0A177TJD8), A4X13_0g3941 (A0A177TL66), A4X13_0g2148 (A0A177TN96), A4X13_0g8608 (A0A177TS34), A4X13_0g6664 (A0A177TS95), A4X13_0g1988 (A0A177TTU3), A4X13_0g6501 (A0A177TW23), A4X13_0g4366 (A0A177TWS6)

Pathway: glycosylphosphatidylinositol-anchor biosynthesis (glycolipid biosynthesis) in Tilletia indica.
